Organism: Olea europaea
Source: MapMan bin assignment (PLAZA 5.0)

Ion-chelate reductase (6):
Oeu015228.1, Oeu045368.1, Oeu022607.1, Oeu060457.1, Oeu036511.1, Oeu054332.1

MapMan bin: Nutrient uptake > metal homeostasis > reduction-based strategy uptake
Identifier: 25.4.1
Parent bin: Nutrient uptake > metal homeostasis
Child terms with annotated genes: Nutrient uptake > metal homeostasis > reduction-based strategy uptake > metal ion-chelate reductase (FRO) (6)
